Cofactor and Prosthetic Group Biosynthesis in Agrococcus casei LMG 22410
Subsystem of EMBL GEMs Agrococcus casei LMG 22410, a genome-scale metabolic model of Agrococcus casei LMG 22410. It holds 73 reactions and 69 genes.
The model file names no subsystems; reactions are grouped by the subsystem or pathway that their identifiers have in BiGG, VMH, KEGG or MetaCyc, so a group may be only a fragment of its pathway.

reaction | equation | compartment | EC | gene rule | PMID
ADCL: 4-aminobenzoate synthase | 4-amino-4-deoxychorismate → 4-Aminobenzoate + H+ + Pyruvate | cytosol | 4.1.3.38 | - | -
DXPS: 1-deoxy-D-xylulose 5-phosphate synthase | Glyceraldehyde 3-phosphate + H+ + Pyruvate → CO2 + 1-deoxy-D-xylulose 5-phosphate | cytosol | 2.2.1.7 | dxs | -
DXPRIi: 1-deoxy-D-xylulose reductoisomerase | 1-deoxy-D-xylulose 5-phosphate + H+ + NADPH → 2-C-methyl-D-erythritol 4-phosphate + NADP+ | cytosol | 1.1.1.267 | dxr | -
MEPCT: 2-C-methyl-D-erythritol 4-phosphate cytidylyltransferase | 2-C-methyl-D-erythritol 4-phosphate + CTP + H+ → 4-(cytidine 5'-diphospho)-2-C-methyl-D-erythritol + Diphosphate | cytosol | 2.7.7.60 | - | -
CDPMEK: 4-(cytidine 5'-diphospho)-2-C-methyl-D-erythritol kinase | 4-(cytidine 5'-diphospho)-2-C-methyl-D-erythritol + ATP → 2-phospho-4-(cytidine 5'-diphospho)-2-C-methyl-D-erythritol + ADP + H+ | cytosol | 2.7.1.148 | CZ674_RS01315 | -
MECDPS: 2-C-methyl-D-erythritol 2,4-cyclodiphosphate synthase | 2-phospho-4-(cytidine 5'-diphospho)-2-C-methyl-D-erythritol → 2-C-methyl-D-erythritol 2,4-cyclodiphosphate + CMP | cytosol | 4.6.1.12 | ispD | -
MECDPDH2: 2C-methyl-D-erythritol 2,4 cyclodiphosphate dehydratase | 2-C-methyl-D-erythritol 2,4-cyclodiphosphate + NADH → 1-hydroxy-2-methyl-2-(E)-butenyl 4-diphosphate + H2O + NAD+ | cytosol | - | ispG | -
DMPPS: 1-hydroxy-2-methyl-2-(E)-butenyl 4-diphosphate reductase (dmpp) | H+ + 1-hydroxy-2-methyl-2-(E)-butenyl 4-diphosphate + NADH → Dimethylallyl diphosphate + H2O + NAD+ | cytosol | 1.17.1.2 | rpsA or CZ674_RS08510 | -
DMATT: Dimethylallyltranstransferase | Dimethylallyl diphosphate + Isopentenyl diphosphate → Geranyl diphosphate + Diphosphate | cytosol | 2.5.1.1 | WP_086992215.1 or CZ674_RS10360 | -
GRTT: Geranyltranstransferase | Geranyl diphosphate + Isopentenyl diphosphate → Farnesyl diphosphate + Diphosphate | cytosol | 2.5.1.10 | WP_086992108.1 or CZ674_RS10360 | -
OCTDPS: Octaprenyl pyrophosphate synthase | Farnesyl diphosphate + 5 Isopentenyl diphosphate → All-trans-Octaprenyl diphosphate + 5 Diphosphate | cytosol | 2.5.1.90 | CZ674_RS10360 | -
DHNAOT: 1,4-dihydroxy-2-naphthoate octaprenyltransferase | 1,4-Dihydroxy-2-naphthoate + All-trans-Octaprenyl diphosphate → 2-Demethylmenaquinone 8 + CO2 + H+ + Diphosphate | cytosol | - | CZ674_RS10325 | -
IPDPS: 1-hydroxy-2-methyl-2-(E)-butenyl 4-diphosphate reductase (ipdp) | H+ + 1-hydroxy-2-methyl-2-(E)-butenyl 4-diphosphate + NADH → H2O + Isopentenyl diphosphate + NAD+ | cytosol | 1.17.1.2 | rpsA or CZ674_RS08510 | -
ASP1DC: Aspartate 1-decarboxylase | L-Aspartate + H+ → Beta-Alanine + CO2 | cytosol | 4.1.1.15 | panD | -
PANTS: Pantothenate synthase | Beta-Alanine + ATP + (R)-Pantoate → AMP + H+ + (R)-Pantothenate + Diphosphate | cytosol | 6.3.2.1 | panC | -
PNTK: Pantothenate kinase | ATP + (R)-Pantothenate → D-4'-Phosphopantothenate + ADP + H+ | cytosol | 2.7.1.33 | coaA | -
PPNCL2: Phosphopantothenate-cysteine ligase | D-4'-Phosphopantothenate + CTP + L-Cysteine → N-((R)-4-Phosphopantothenoyl)-L-cysteine + CMP + H+ + Diphosphate | cytosol | 6.3.2.5 | coaBC | -
PPCDC: Phosphopantothenoylcysteine decarboxylase | N-((R)-4-Phosphopantothenoyl)-L-cysteine + H+ → CO2 + Pantetheine 4'-phosphate | cytosol | 4.1.1.36 | coaBC | -
PTPATi: Pantetheine-phosphate adenylyltransferase | ATP + H+ + Pantetheine 4'-phosphate → Dephospho-CoA + Diphosphate | cytosol | 2.7.7.3 | coaD | -
DPCOAK: Dephospho-CoA kinase | ATP + Dephospho-CoA → ADP + CoA + H+ | cytosol | 2.7.1.24 | coaE | -
DB4PS: 3,4-Dihydroxy-2-butanone-4-phosphate synthase | D-Ribulose 5-phosphate → 3,4-dihydroxy-2-butanone 4-phosphate + Formate + H+ | cytosol | 4.1.99.12 | - | -
RBFSa: Riboflavin synthase | 4-(1-D-Ribitylamino)-5-aminouracil + 3,4-dihydroxy-2-butanone 4-phosphate → 6,7-Dimethyl-8-(1-D-ribityl)lumazine + 2 H2O + Phosphate | cytosol | 2.5.1.78 | CZ674_RS11435 and ribH | -
RBFSb: Riboflavin synthase | 2 6,7-Dimethyl-8-(1-D-ribityl)lumazine → 4-(1-D-Ribitylamino)-5-aminouracil + Riboflavin | cytosol | 2.5.1.9 | CZ674_RS11435 and ribH | -
RBFK: Riboflavin kinase | ATP + Riboflavin → ADP + FMN + H+ | cytosol | 2.7.1.26 | CZ674_RS07060 or CZ674_RS09565 | -
FMNAT: FMN adenylyltransferase | ATP + FMN + H+ → FAD + Diphosphate | cytosol | 2.7.7.2 | CZ674_RS07060 | -
FMNRx: FMN reductase | FMN + H+ + NADH → Reduced FMN + NAD+ | cytosol | 1.5.1.42 | CZ674_RS02015 or CZ674_RS10780 or CZ674_RS12780 | -
FMNRx2: FMN reductase | FMN + H+ + NADPH → Reduced FMN + NADP+ | cytosol | 1.5.1.39 | CZ674_RS02015 or CZ674_RS12780 | -
DHFS: Dihydrofolate synthase | ATP + Dihydropteroate + L-Glutamate → ADP + 7,8-Dihydrofolate + H+ + Phosphate | cytosol | 6.3.2.17 | WP_086992335.1 | -
DHFR: Dihydrofolate reductase | 7,8-Dihydrofolate + H+ + NADPH ⇌ NADP+ + 5,6,7,8-Tetrahydrofolate | cytosol | 1.5.1.3 | WP_086991848.1 | -
GDPDPK: GDP diphosphokinase | ATP + GDP → AMP + H+ + Guanosine 3',5'-bis(diphosphate) | cytosol | 2.7.6.5 | CZ674_RS04890 | -
PPGPPDP: Guanosine-3',5'-bis(diphosphate) 3'-diphosphatase | H2O + Guanosine 3',5'-bis(diphosphate) → GDP + Diphosphate | cytosol | 3.1.7.2 | CZ674_RS02485 or CZ674_RS04890 | -
GTHOr: Glutathione oxidoreductase | Oxidized glutathione + H+ + NADPH ⇌ 2 Reduced glutathione + NADP+ | cytosol | 1.8.1.7 | CZ674_RS09165 | -
GTPCI: GTP cyclohydrolase I | GTP + H2O → 2-Amino-4-hydroxy-6-(erythro-1,2,3-trihydroxypropyl)dihydropteridine triphosphate + Formate + H+ | cytosol | 3.5.4.16 | folE | -
DNTPPA: Dihydroneopterin triphosphate pyrophosphatase | 2-Amino-4-hydroxy-6-(erythro-1,2,3-trihydroxypropyl)dihydropteridine triphosphate + H2O → Dihydroneopterin monophosphate + H+ + Diphosphate | cytosol | 3.6.1.67 | CZ674_RS00570 or CZ674_RS01780 or WP_086991999.1 or WP_086992450.1 | -
DNMPPA: Dihydroneopterin monophosphate dephosphorylase | Dihydroneopterin monophosphate + H2O → Dihydroneopterin + Phosphate | cytosol | 3.6.1.- | CZ674_RS06020 or WP_086992450.1 | -
GTPCII2: GTP cyclohydrolase II (25drapp) | GTP + 3 H2O → 2,5-Diamino-6-(ribosylamino)-4-(3H)-pyrimidinone 5'-phosphate + Formate + 2 H+ + Diphosphate | cytosol | 3.5.4.25 | - | -
DHPPDA2: Diaminohydroxyphosphoribosylaminopryrimidine deaminase (25drapp) | 2,5-Diamino-6-(ribosylamino)-4-(3H)-pyrimidinone 5'-phosphate + H+ + H2O → 5-Amino-6-(5'-phosphoribosylamino)uracil + Ammonium | cytosol | 3.5.4.26 | WP_086992655.1 | -
APRAUR: 5-amino-6-(5-phosphoribosylamino)uracil reductase | 5-Amino-6-(5'-phosphoribosylamino)uracil + H+ + NADPH → 5-Amino-6-(5'-phosphoribitylamino)uracil + NADP+ | cytosol | 1.1.1.193 | - | -
PMDPHT: Pyrimidine phosphatase | 5-Amino-6-(5'-phosphoribitylamino)uracil + H2O → 4-(1-D-Ribitylamino)-5-aminouracil + Phosphate | cytosol | 3.1.3.- | - | -
GTPDPK: GTP diphosphokinase | ATP + GTP → AMP + Guanosine 3'-diphosphate 5'-triphosphate + H+ | cytosol | 2.7.6.5 | CZ674_RS04890 or WP_086991600.1 or CZ674_RS10710 | -
GDPTPDP: Guanosine 3'-diphosphate 5'-triphosphate 3'-diphosphatase | Guanosine 3'-diphosphate 5'-triphosphate + H2O → GTP + Diphosphate | cytosol | 3.1.7.2 | CZ674_RS02485 or CZ674_RS04890 | -
ICHORS: Isochorismate synthase | Chorismate ⇌ Isochorismate | cytosol | 5.4.4.2 | CZ674_RS10350 | -
SHCHCS2: 2-succinyl-6-hydroxy-2,4-cyclohexadiene 1-carboxylate synthase | Isochorismate + Succinate semialdehyde-thiamin diphosphate anion → 2-Succinyl-6-hydroxy-2,4-cyclohexadiene-1-carboxylate + Pyruvate + Thiamine diphosphate | cytosol | - | WP_086992460.1 | -
SUCBZS: O-succinylbenzoate-CoA synthase | 2-Succinyl-6-hydroxy-2,4-cyclohexadiene-1-carboxylate → H2O + O-Succinylbenzoate | cytosol | 4.2.1.113 | CZ674_RS10305 or menC | -
SUCBZL: O-succinylbenzoate-CoA ligase | ATP + CoA + O-Succinylbenzoate → AMP + Diphosphate + O-Succinylbenzoyl-CoA | cytosol | 6.2.1.26 | WP_086991480.1 or CZ674_RS10320 or CZ674_RS10610 | -
NPHS: Naphthoate synthase | O-Succinylbenzoyl-CoA → CoA + 1,4-Dihydroxy-2-naphthoate | cytosol | 4.1.3.36 | CZ674_RS10315 | -
OXGDC2: 2-oxoglutarate decarboxylase | 2-Oxoglutarate + H+ + Thiamine diphosphate → CO2 + Succinate semialdehyde-thiamin diphosphate anion | cytosol | 4.1.1.71 | WP_086992460.1 | -
MOHMT: 3-methyl-2-oxobutanoate hydroxymethyltransferase | 3-Methyl-2-oxobutanoate + H2O + 5,10-Methylenetetrahydrofolate → 2-Dehydropantoate + 5,6,7,8-Tetrahydrofolate | cytosol | 2.1.2.11 | panB | -
DPR: 2-dehydropantoate 2-reductase | 2-Dehydropantoate + H+ + NADPH → NADP+ + (R)-Pantoate | cytosol | 1.1.1.169 | ilvC or WP_086991895.1 | -
NADDP: NAD diphosphatase | H2O + NAD+ → AMP + 2 H+ + NMN | cytosol | 3.6.1.9 | ligA or nudC | -
NADK: NAD kinase | ATP + NAD+ → ADP + H+ + NADP+ | cytosol | 2.7.1.23 | CZ674_RS12675 | -
NADN: NAD nucleosidase | H2O + NAD+ → ADPribose + H+ + Nicotinamide | cytosol | 3.5.1.- | - | -
NNAM: Nicotinamidase | H2O + Nicotinamide → Nicotinate + Ammonium | cytosol | 3.5.1.19 | CZ674_RS01745 or CZ674_RS11550 | -
NAMNPP: Nicotinic acid mononucleotide pyrophosphorylase | ATP + H2O + Nicotinate + 5-Phospho-alpha-D-ribose 1-diphosphate → ADP + Nicotinate D-ribonucleotide + Phosphate + Diphosphate | cytosol | 6.3.4.21 | WP_086991819.1 | -
NADS1: NAD synthase (nh3) | ATP + Deamino-NAD+ + Ammonium → AMP + H+ + NAD+ + Diphosphate | cytosol | 6.3.1.5 | nadE | -
TMK: Thiamine kinase | ATP + Thiamin → ADP + H+ + Thiamin monophosphate | cytosol | 2.7.1.89 | - | -
TMPK: Thiamine-phosphate kinase | ATP + Thiamin monophosphate → ADP + Thiamine diphosphate | cytosol | 2.7.4.16 | thiL | -
CPPPGO: Coproporphyrinogen oxidase (O2 required) | Coproporphyrinogen III + 2 H+ + O2 → 2 CO2 + 2 H2O + Protoporphyrinogen IX | cytosol | 1.3.3.3 | hemW | -
PPPGO: Protoporphyrinogen oxidase (aerobic) | 1.5 O2 + Protoporphyrinogen IX → 3 H2O + Protoporphyrin | cytosol | 1.3.3.4 | WP_086992814.1 or CZ674_RS13060 | -
FCLT: Ferrochelatase | Fe2+ + Protoporphyrin → 2 H+ + Protoheme | cytosol | 4.99.1.1 | CZ674_RS13070 | -
G1SAT: Glutamate-1-semialdehyde aminotransferase | L-Glutamate 1-semialdehyde ⇌ 5-Amino-4-oxopentanoate | cytosol | 5.4.3.8 | hemL | -
PPBNGS: Porphobilinogen synthase | 2 5-Amino-4-oxopentanoate → H+ + 2 H2O + Porphobilinogen | cytosol | 4.2.1.24 | WP_086992961.1 | -
HMBS: Hydroxymethylbilane synthase | H2O + 4 Porphobilinogen → Hydroxymethylbilane + 4 Ammonium | cytosol | 4.3.1.8 | hemC | -
UPP3S: Uroporphyrinogen-III synthase | Hydroxymethylbilane → H2O + Uroporphyrinogen III | cytosol | 4.2.1.75 | - | -
UPPDC1: Uroporphyrinogen decarboxylase (uroporphyrinogen III) | 4 H+ + Uroporphyrinogen III → 4 CO2 + Coproporphyrinogen III | cytosol | 4.1.1.37 | hemE | -
GLUTRR: Glutamyl-tRNA reductase | L-Glutamyl-tRNA(Glu) + H+ + NADPH → L-Glutamate 1-semialdehyde + NADP+ + TRNA (Glu) | cytosol | 1.2.1.70 | CZ674_RS13050 | -
GLUTRS: Glutamyl-tRNA synthetase | ATP + L-Glutamate + TRNA (Glu) → AMP + L-Glutamyl-tRNA(Glu) + Diphosphate | cytosol | 6.1.1.24 | - | -
HYPOE: Hypothetical enyme | H2O + Pyridoxamine 5'-phosphate → Phosphate + Pyridoxamine | cytosol | 3.1.3.74 | CZ674_RS07860 | -
PYDAMK: Pyridoxamine kinase | ATP + Pyridoxamine → ADP + H+ + Pyridoxamine 5'-phosphate | cytosol | 2.7.1.35 | pdxY | -
PDXPP: Pyridoxine 5-phosphate phosphatase | H2O + Pyridoxine 5'-phosphate → Phosphate + Pyridoxine | cytosol | 3.1.3.74 | CZ674_RS07860 or CZ674_RS10015 or pdxY | -
PYDXNK: Pyridoxine kinase | ATP + Pyridoxine → ADP + H+ + Pyridoxine 5'-phosphate | cytosol | 2.7.1.35 | pdxY | -
PYDXK: Pyridoxal kinase | ATP + Pyridoxal → ADP + H+ + Pyridoxal 5'-phosphate | cytosol | 2.7.1.35 | pdxY | -
PYDXPP: Pyridoxal 5-phosphate phosphatase | H2O + Pyridoxal 5'-phosphate → Phosphate + Pyridoxal | cytosol | 3.1.3.74 | CZ674_RS07860 or CZ674_RS10015 or pdxY | -

Genes: panD, CZ674_RS01315, hemW, WP_086991848.1, WP_086992335.1, CZ674_RS10325, WP_086992655.1, WP_086992215.1, CZ674_RS10360, rpsA, CZ674_RS08510, CZ674_RS06020, WP_086992450.1, CZ674_RS00570, CZ674_RS01780, WP_086991999.1, coaE, ilvC, WP_086991895.1, dxr, dxs, CZ674_RS13070, CZ674_RS07060, CZ674_RS02015, CZ674_RS10780, CZ674_RS12780, hemL, CZ674_RS04890, CZ674_RS02485, CZ674_RS13050, WP_086992108.1, CZ674_RS09165, folE, WP_086991600.1, CZ674_RS10710, hemC, CZ674_RS07860, CZ674_RS10350, ispG, ispD, panB, ligA, nudC, CZ674_RS12675, nadE, WP_086991819.1, CZ674_RS01745, CZ674_RS11550, CZ674_RS10315, WP_086992460.1, panC, CZ674_RS10015, pdxY, coaA, WP_086992961.1, coaBC, WP_086992814.1, CZ674_RS13060, coaD, CZ674_RS09565, CZ674_RS11435, ribH, WP_086991480.1, CZ674_RS10320, CZ674_RS10610, CZ674_RS10305, menC, thiL, hemE